Glycerophospholipid metabolism in unclassified Clostridiales Family XIII. Incertae Sedis (metagenomic species pangenome msp_1840)
Subsystem of Gut microbiome atlas model msp_1840, a genome-scale metabolic model of unclassified Clostridiales Family XIII. Incertae Sedis (metagenomic species pangenome msp_1840). It holds 3 reactions.
The model file names no subsystems; reactions are grouped by the subsystem or pathway that their identifiers have in BiGG, VMH, KEGG or MetaCyc, so a group may be only a fragment of its pathway.

1. sn-Glycerol-3-phosphate:NAD+ 2-oxidoreductase (rxn00611), EC 1.1.1.8, 1.1.1.94, 1.1.1.261
   NADH + H+ + Glycerone-phosphate -> NAD + Glycerol-3-phosphate  (cytosol)

2. rxn06233, EC 1.1.1.101
   NADPH + H+ + Acylglycerone phosphate -> NADP + 1-Acyl-sn-glycerol 3-phosphate  (cytosol)

3. cardiolipin synthase (rxn07267), EC 2.7.8.-
   2 Phosphatidylglycerol <-> Glycerol + Cardiolipin  (cytosol)